Organism: Cavenderia fasciculata. Proteins placed by automatic annotation (unreviewed entries).

Sub-pathway: sn-glycerol 3-phosphate from glycerol
Step 1 of 1: glycerol kinase (EC 2.7.1.30). Genes: DFA_07308 (F4PW24)
  glycerol + ATP = sn-glycerol 3-phosphate + ADP + H(+) [RHEA:21644]

Not placed at a step:
Other members. Genes: DFA_05322 (F4PKW8), DFA_11835 (F4QEC5)

Pathway: glycerol degradation via glycerol kinase pathway (polyol metabolism) in Cavenderia fasciculata.
